Pathway: Amino sugar and nucleotide sugar metabolism - Ictalurus punctatus (channel catfish)
KEGG pathway ipu00520
Organism: Ictalurus punctatus (channel catfish) (Eukaryotes > Animals > Fishes > Siluriformes)
Derived from the reference map by orthology, which does not show that the pathway is active here.
Class: Metabolism > Glycan biosynthesis and metabolism

UDP-GlcNAc biosynthesis, eukaryotes, Fru-6P => UDP-GlcNAc (module M00892, complete in this genome):
1) D-Fructose 6-phosphate => D-Glucosamine 6-phosphate. L-Glutamine + D-Fructose 6-phosphate <=> L-Glutamate + D-Glucosamine 6-phosphate (R00768, EC 2.6.1.16). Catalysed by glutamine---fructose-6-phosphate transaminase (isomerizing): gfpt1 (108265349), gfpt2 (108278614).
2) D-Glucosamine 6-phosphate => N-Acetyl-D-glucosamine 6-phosphate. Acetyl-CoA + D-Glucosamine 6-phosphate <=> CoA + N-Acetyl-D-glucosamine 6-phosphate (R02058, EC 2.3.1.4). Catalysed by glucosamine-phosphate N-acetyltransferase: gnpnat1 (100528924).
3) N-Acetyl-D-glucosamine 6-phosphate <=> N-Acetyl-alpha-D-glucosamine 1-phosphate (R08193, EC 5.4.2.3). Catalysed by phosphoacetylglucosamine mutase: pgm3 (108279698).
4) N-Acetyl-alpha-D-glucosamine 1-phosphate => UDP-N-acetyl-alpha-D-glucosamine. UTP + N-Acetyl-alpha-D-glucosamine 1-phosphate <=> Diphosphate + UDP-N-acetyl-alpha-D-glucosamine (R00416, EC 2.7.7.23). Catalysed by UDP-N-acetylglucosamine/UDP-N-acetylgalactosamine diphosphorylase: uap1l1 (108260439), uap1 (108271881).

UDP-Glc biosynthesis, Glc => UDP-Glc (module M00549, complete in this genome):
1) alpha-D-Glucose => alpha-D-Glucose 6-phosphate. ATP + alpha-D-Glucose <=> ADP + alpha-D-Glucose 6-phosphate (R01786, EC 2.7.1.1, 2.7.1.2). Catalysed by hexokinase: hk2 (108255852), hk1 (108263365), hkdc1 (108263366); glucokinase: gck (108265751).
2) alpha-D-Glucose 6-phosphate <=> D-Glucose 1-phosphate. D-Glucose 1-phosphate <=> alpha-D-Glucose 6-phosphate (R00959, EC 5.4.2.2). Catalysed by phosphoglucomutase: 108267486, pgm1 (108272142); phosphoglucomutase / phosphopentomutase: pgm2 (108260708).
3) D-Glucose 1-phosphate <=> UDP-glucose. UTP + D-Glucose 1-phosphate <=> Diphosphate + UDP-glucose (R00289, EC 2.7.7.9). Catalysed by UTP--glucose-1-phosphate uridylyltransferase: ugp2a (108258649), ugp2b (108269784).

GDP-Man biosynthesis, Man => GDP-Man (module M01015, complete in this genome):
1) D-Mannose => D-Mannose 6-phosphate. ATP + D-Mannose <=> ADP + D-Mannose 6-phosphate (R01326, EC 2.7.1.1). Catalysed by hexokinase: hk2, hk1, hkdc1.
2) D-Mannose 6-phosphate <=> D-Mannose 1-phosphate (R01818, EC 5.4.2.8). Catalysed by phosphomannomutase: pmm2 (100528607), pmm1 (108272846).
3) D-Mannose 1-phosphate <=> GDP-mannose. GTP + D-Mannose 1-phosphate <=> Diphosphate + GDP-mannose (R00885, EC 2.7.7.13). Catalysed by mannose-1-phosphate guanylyltransferase: gmppb (108255040), gmppaa (108266472), gmppab (108273364).

UDP-Gal biosynthesis, Gal => UDP-Gal (module M00554, complete in this genome):
1) alpha-D-Galactose => alpha-D-Galactose 1-phosphate. ATP + alpha-D-Galactose <=> ADP + alpha-D-Galactose 1-phosphate (R01092, EC 2.7.1.6). Catalysed by galactokinase: galk1 (108273941).
2) alpha-D-Galactose 1-phosphate <=> UDP-alpha-D-galactose. UDP-glucose + alpha-D-Galactose 1-phosphate <=> D-Glucose 1-phosphate + UDP-alpha-D-galactose (R00955, EC 2.7.7.12). Catalysed by UDPglucose--hexose-1-phosphate uridylyltransferase: galt (108277264).

GDP-L-Fuc biosynthesis, L-Fuc => GDP-L-Fuc (module M01001, complete in this genome):
1) L-Fucose => L-Fucose 1-phosphate. ATP + L-Fucose <=> ADP + L-Fucose 1-phosphate (R03161, EC 2.7.1.52). Catalysed by fucokinase: 108274775, 108274777.
2) L-Fucose 1-phosphate <=> GDP-L-fucose. GTP + L-Fucose 1-phosphate <=> Diphosphate + GDP-L-fucose (R01951, EC 2.7.7.30). Catalysed by fucose-1-phosphate guanylyltransferase: fpgt (108266010).

UDP-Xyl/L-Ara biosynthesis, UDP-Glc => UDP-Xyl => UDP-L-Ala (module M00997, partly present):
1) UDP-glucose => UDP-glucuronate. UDP-glucose + H2O + 2 NAD+ <=> UDP-glucuronate + 2 NADH + 2 H+ (R00286, EC 1.1.1.22). Catalysed by UDPglucose 6-dehydrogenase: ugdh (108260723).
2) UDP-glucuronate => UDP-D-xylose. UDP-glucuronate <=> UDP-D-xylose + CO2 (R01384, EC 4.1.1.35). Catalysed by UDP-glucuronate decarboxylase: uxs1 (108266834).
3) UDP-D-xylose <=> UDP-L-arabinose. Reaction R01473. No gene is listed for this step.

Further reactions:
  N-Acetyl-alpha-D-galactosamine 1-phosphate <=> UDP-N-acetyl-D-galactosamine. UTP + N-Acetyl-alpha-D-galactosamine 1-phosphate <=> Diphosphate + UDP-N-acetyl-D-galactosamine (R10183, EC 2.7.7.83). Catalysed by UDP-N-acetylglucosamine/UDP-N-acetylgalactosamine diphosphorylase: uap1l1, uap1.
  N-Acetyl-D-glucosamine => N-Acetyl-D-glucosamine 6-phosphate. ATP + N-Acetyl-D-glucosamine <=> ADP + N-Acetyl-D-glucosamine 6-phosphate (R01201, EC 2.7.1.59). Catalysed by N-acetylglucosamine kinase: nagk (100528175).
  D-Fructose 6-phosphate <=> D-Mannose 6-phosphate. D-Mannose 6-phosphate <=> D-Fructose 6-phosphate (R00772, EC 5.3.1.8). Catalysed by mannose-6-phosphate isomerase: mpi (108275405).
  UDP-glucose <=> UDP-alpha-D-galactose (R00291, EC 5.1.3.2). Catalysed by UDP-glucose 4-epimerase: gale (100528565).
  D-Glucuronate => D-Glucuronate 1-phosphate. ATP + D-Glucuronate <=> ADP + D-Glucuronate 1-phosphate (R01476, EC 2.7.1.43). Catalysed by glucuronokinase: gkup (108278261).
  D-Glucosamine 6-phosphate => D-Fructose 6-phosphate. D-Glucosamine 6-phosphate + H2O <=> D-Fructose 6-phosphate + Ammonia (R00765, EC 3.5.99.6). Catalysed by glucosamine-6-phosphate deaminase: gnpda1 (100528670), gnpda2 (108268634).
  UDP-N-acetyl-alpha-D-glucosamine => Chitin. UDP-N-acetyl-alpha-D-glucosamine + Chitin <=> UDP + Chitin (R02335, EC 2.4.1.16). Catalysed by chitin synthase: chs1 (108260788), 108260789, 108260790, 108263942.
  Chitin => N-Acetyl-D-glucosamine. Chitin + H2O <=> N-Acetyl-D-glucosamine + Chitin (R01206, EC 3.2.1.14). Catalysed by chitinase: 108255197, 108255198, chia.1 (108255291), 108275538, 108275619, 108276064, 108276065, 108276066, 108280999.
  N-Acetyl-D-glucosamine <=> N-Acetyl-D-mannosamine (R01207, EC 5.1.3.8). Catalysed by N-acylglucosamine 2-epimerase: renbp (108265476).
  N-Acetyl-D-mannosamine => N-Acetyl-D-mannosamine 6-phosphate. ATP + N-Acetyl-D-mannosamine <=> ADP + N-Acetyl-D-mannosamine 6-phosphate (R02705, EC 2.7.1.60). Catalysed by bifunctional UDP-N-acetylglucosamine 2-epimerase / N-acetylmannosamine kinase: gne (108260684).
  N-Acetyl-D-glucosamine 6-phosphate => D-Glucosamine 6-phosphate. N-Acetyl-D-glucosamine 6-phosphate + H2O <=> D-Glucosamine 6-phosphate + Acetate (R02059, EC 3.5.1.25). Catalysed by N-acetylglucosamine-6-phosphate deacetylase: amdhd2 (108273030).
  D-Glucosamine => D-Glucosamine 6-phosphate. ATP + D-Glucosamine <=> ADP + D-Glucosamine 6-phosphate (R01961, EC 2.7.1.1). Catalysed by hexokinase: hk2, hk1, hkdc1.
  Chitin => Chitobiose. Chitin + H2O <=> Chitobiose + Chitin (R02334, EC 3.2.1.14). Catalysed by chitinase: 108255197, 108255198, chia.1, 108275538, 108275619, 108276064, 108276065, 108276066, 108280999.
  Chitobiose => N-Acetyl-D-glucosamine. Chitobiose + H2O <=> 2 N-Acetyl-D-glucosamine (R00022, EC 3.2.1.52). Catalysed by hexosaminidase: hexb (108260279), hexa (108274478).
  alpha-D-Glucose 6-phosphate <=> beta-D-Fructose 6-phosphate (R02740, EC 5.3.1.9). Catalysed by glucose-6-phosphate isomerase: gpib (108264322), gpia (108274969).
  alpha-D-Glucose 6-phosphate <=> D-Fructose 6-phosphate (R13199, EC 5.3.1.9). Catalysed by glucose-6-phosphate isomerase: gpib, gpia.
  D-Fructose => D-Fructose 6-phosphate. ATP + D-Fructose <=> ADP + D-Fructose 6-phosphate (R00760, EC 2.7.1.1). Catalysed by hexokinase: hk2, hk1, hkdc1.
  N-Acetyl-D-galactosamine => N-Acetyl-alpha-D-galactosamine 1-phosphate. N-Acetyl-D-galactosamine + ATP <=> N-Acetyl-alpha-D-galactosamine 1-phosphate + ADP (R08967, EC 2.7.1.157). Catalysed by N-acetylgalactosamine kinase: galk2 (108275233).

Modules complete in this genome:
  UDP-Glc biosynthesis, Glc => UDP-Glc (M00549)
  UDP-Gal biosynthesis, Gal => UDP-Gal (M00554)
  UDP-GlcNAc biosynthesis, eukaryotes, Fru-6P => UDP-GlcNAc (M00892)
  UDP-GlcNAc biosynthesis, GlcNAc => UDP-GlcNAc (M01003)
  GDP-Man biosynthesis, Man => GDP-Man (M01015)
  GDP-L-Fuc biosynthesis, L-Fuc => GDP-L-Fuc (M01001)
  GDP-Man biosynthesis, Fru-6P => GDP-Man (M01000)
